Phenylalanine, tyrosine and tryptophan biosynthesis in Streptomyces rubrolavendulae
Subsystem of KBase model GCF_001750785.1, a genome-scale metabolic model of Streptomyces rubrolavendulae. It holds 19 reactions and 19 genes.
The model file names no subsystems; reactions are grouped by the subsystem or pathway that their identifiers have in BiGG, VMH, KEGG or MetaCyc, so a group may be only a fragment of its pathway.

- NADP + Pretyrosine -> NADPH + CO2 + L-Tyrosine in the cytosol. L-arogenate:NADP+ oxidoreductase (EC 1.3.1.78, 1.3.1.79), encoded by A4G23_RS04855.
- ATP + Shikimate <-> ADP + H+ + 3-phosphoshikimate in the cytosol. ATP:shikimate 3-phosphotransferase (EC 2.7.1.71), encoded by A4G23_RS26730 and A4G23_RS03610.
- Phosphoenolpyruvate + 3-phosphoshikimate <-> Phosphate + 5-O--1-Carboxyvinyl-3-phosphoshikimate in the cytosol. Phosphoenolpyruvate:3-phosphoshikimate 5-O-(1-carboxyvinyl)-transferase (EC 2.5.1.19), encoded by A4G23_RS18910.
- 5-O--1-Carboxyvinyl-3-phosphoshikimate -> Phosphate + Chorismate in the cytosol. 5-O-(1-Carboxyvinyl)-3-phosphoshikimate phosphate-lyase (chorismate-forming) (EC 4.2.3.5), encoded by A4G23_RS03615 and A4G23_RS26735.
- L-Glutamine + Chorismate -> Pyruvate + L-Glutamate + H+ + Anthranilate in the cytosol. Chorismate pyruvate-lyase (amino-accepting) (EC 4.1.3.27), encoded by A4G23_RS06020.
- Anthranilate + PRPP -> PPi + H+ + N-5-phosphoribosyl-anthranilate in the cytosol. N-(5-Phospho-D-ribosyl)anthranilate:pyrophosphate phosphoribosyl-transferase (EC 2.4.2.18), encoded by A4G23_RS06530.
- N-5-phosphoribosyl-anthranilate <-> 1-(2-carboxyphenylamino)-1-deoxyribulose 5-phosphate in the cytosol. N-(5-Phospho-beta-D-ribosyl)anthranilate ketol-isomerase (EC 5.3.1.24), encoded by A4G23_RS23355.
- H+ + 1-(2-carboxyphenylamino)-1-deoxyribulose 5-phosphate -> H2O + CO2 + Indoleglycerol phosphate in the cytosol. 1-(2-Carboxyphenylamino)-1-deoxy-D-ribulose-5-phosphate carboxy-lyase(cyclizing) (EC 4.1.1.48), encoded by A4G23_RS06000.
- Indoleglycerol phosphate <-> Glyceraldehyde3-phosphate + indol in the cytosol. (1S,2R)-1-C-(indol-3-yl)glycerol 3-phosphate D-glyceraldehyde-3-phosphate-lyase (EC 4.1.2.8, 4.2.1.20), encoded by A4G23_RS05985 and A4G23_RS05990.
- L-Serine + indol -> H2O + L-Tryptophan in the cytosol. L-serine hydro-lyase (adding indole; L-tryptophan-forming) (EC 4.2.1.122, 4.2.1.20), encoded by A4G23_RS05985 and A4G23_RS05990.
- NH3 + Chorismate -> H2O + Pyruvate + H+ + Anthranilate in the cytosol. chorismate pyruvate-lyase (amino-accepting; anthranilate-forming) (EC 4.1.3.27), encoded by A4G23_RS06020.
- Chorismate -> Prephenate in the cytosol. Chorismate pyruvatemutase (EC 5.4.99.5), no gene assigned.
- H+ + Prephenate -> H2O + CO2 + Phenylpyruvate in the cytosol. prephenate hydro-lyase (decarboxylating; phenylpyruvate-forming) (EC 4.2.1.51, 4.2.1.91), encoded by A4G23_RS13790.
- Oxaloacetate + Pretyrosine <-> L-Aspartate + Prephenate in the cytosol. L-arogenate:2-oxoglutarate aminotransferase (EC 2.6.1.57, 2.6.1.78), encoded by A4G23_RS13705.
- NADP + Shikimate <-> NADPH + H+ + 3-Dehydroshikimate in the cytosol. Shikimate:NADP+ 3-oxidoreductase (EC 1.1.1.25, 1.1.1.282), encoded by A4G23_RS03620.
- H2O + Phosphoenolpyruvate + D-Erythrose4-phosphate -> Phosphate + DAHP in the cytosol. Phosphoenolpyruvate:D-erythrose-4-phosphate C-(1-carboxyvinyl)transferase (phosphate hydrolysing, 2-carboxy-2-oxoethyl-forming) (EC 2.5.1.54, 4.1.2.15), encoded by A4G23_RS06400.
- DAHP -> Phosphate + 5-Dehydroquinate in the cytosol. 2-Dehydro-3-deoxy-D-arabino-heptonate 7-phosphate phosphate-lyase (cyclyzing) (EC 4.2.3.4), encoded by A4G23_RS03605 and A4G23_RS25330.
- 5-Dehydroquinate -> H2O + 3-Dehydroshikimate in the cytosol. 3-Dehydroquinate hydro-lyase (EC 4.2.1.10), encoded by A4G23_RS03600.
- NAD + Pretyrosine -> NADH + CO2 + L-Tyrosine in the cytosol. L-arogenate:NAD+ oxidoreductase (EC 1.3.1.43, 1.3.1.79), encoded by A4G23_RS04855.